EMBL GEMs Knoellia subterranea KCTC 19937: Butanoate metabolism
Organism: Knoellia subterranea KCTC 19937
3 reactions and 2 genes.
The model file names no subsystems; reactions are grouped by the subsystem or pathway that their identifiers have in BiGG, VMH, KEGG or MetaCyc, so a group may be only a fragment of its pathway.

- Nicotinamide adenine dinucleotide + R Acetoin => H+ + Nicotinamide adenine dinucleotide - reduced + Diacetyl in the cytosol. Acetoin dehydrogenase (EC 1.1.1.303), encoded by WP_035907302.1.
- Nicotinamide adenine dinucleotide phosphate + R Acetoin => H+ + Nicotinamide adenine dinucleotide phosphate - reduced + Diacetyl in the cytosol. Acetoin dehydrogenase, encoded by WP_035907302.1.
- CO2 + H2O <=> H+ + Bicarbonate in the cytosol. HCO3 equilibration reaction (EC 4.2.1.1), encoded by WP_035902462.1 (can also be spontaneous).